Acetyl-CoA biosynthesis in Candidatus Accumulibacter adjunctus

Class: Metabolic intermediate biosynthesis. Proteins placed by automatic annotation (unreviewed entries).

Sub-pathway: acetyl-CoA from acetate
Step 1 of 2: acetate kinase (EC 2.7.2.1). Genes: ackA (AW08_02983, A0A011MT62)
  acetate + ATP = acetyl phosphate + ADP [RHEA:11352]
